Organism: Mycobacterium engbaekii. Proteins placed by automatic annotation (unreviewed entries).

Sub-pathway: 7,8-diaminononanoate from 8-amino-7-oxononanoate (SAM route)
Step 1 of 1: adenosylmethionine--8-amino-7-oxononanoate transaminase (EC 2.6.1.62). Genes: bioA (AWC02_18610, A0A1X1T7F7)
  (8S)-8-amino-7-oxononanoate + S-adenosyl-L-methionine = S-adenosyl-4-methylsulfanyl-2-oxobutanoate + (7R,8S)-7,8-diammoniononanoate [RHEA:16861]

Sub-pathway: biotin from 7,8-diaminononanoate
Step 1 of 2: dethiobiotin synthase (EC 6.3.3.3). Genes: bioD (AWC02_18620, A0A1X1T796)
  (7R,8S)-7,8-diammoniononanoate + CO2 + ATP = (4R,5S)-dethiobiotin + ADP + phosphate + 3 H(+) [RHEA:15805]
Step 2 of 2: biotin synthase (EC 2.8.1.6). Genes: bioB (AWC02_18635, A0A1X1T741)
  (4R,5S)-dethiobiotin + (sulfur carrier)-SH + 2 reduced [2Fe-2S]-[ferredoxin] + 2 S-adenosyl-L-methionine = (sulfur carrier)-H + biotin + 2 5'-deoxyadenosine + 2 L-methionine + 2 oxidized [2Fe-2S]-[ferredoxin] [RHEA:22060]

Pathway: biotin biosynthesis (cofactor biosynthesis) in Mycobacterium engbaekii.
